FAD biosynthesis in Dolosigranulum pigrum ATCC 51524

Class: Cofactor biosynthesis. Proteins placed by automatic annotation (unreviewed entries).

Sub-pathway: FAD from FMN
Step 1 of 1: FAD synthase (EC 2.7.7.2); riboflavin kinase (EC 2.7.1.26). Genes: HMPREF9703_01176 (H3NF45)
  FMN + ATP + H(+) = FAD + diphosphate [RHEA:17237]
  riboflavin + ATP = FMN + ADP + H(+) [RHEA:14357]
